Histidine biosynthesis in Candidatus Bipolaricaulis anaerobius

Genome GCF_900465355.1 (Other_Bacteria); 2 of 11 orthologous groups present.

- PrsA, Phosphoribosylpyrophosphate synthetase (COG0462; EC 2.7.6.1): BARAN1_RS01135 (WP_122030511.1, 343 aa)
- HIS2, Histidinol phosphatase, PHP family (COG1387; EC 3.1.3.15): BARAN1_RS01780 (WP_122030626.1, 570 aa)
Not found in this genome: HisG (COG0040), HisI2 (COG0140), HisI1 (COG0139), HisA (COG0106), HisF (COG0107), HisH (COG0118), HisB2 (COG0131), HisB1/GmhB (COG0241), HisD (COG0141)
